Organism: Panicum hallii
Source: MapMan bin assignment (PLAZA 5.0)

Genes assigned to this bin (1):
- Pahal.9G415300

MapMan bin: Nucleotide metabolism > purines > catabolism > xanthine dehydrogenase (XDH)
Identifier: 6.1.5.4
Parent bin: Nucleotide metabolism > purines > catabolism
